One subsystem of EMBL GEMs Yangia pacifica DSM 26894, a genome-scale metabolic model of Yangia pacifica DSM 26894: 3 reactions and 9 genes.
The model file names no subsystems; reactions are grouped by the subsystem or pathway that their identifiers have in BiGG, VMH, KEGG or MetaCyc, so a group may be only a fragment of its pathway.

reaction | equation | compartment | EC | gene rule | PMID
L-arginine transport via ABC system | ATP [cytosol] + H2O [cytosol] + L-Arginine [extracellular space] → ADP [cytosol] + L-Arginine [cytosol] + H+ [cytosol] + Phosphate [cytosol] | several | 3.6.3.21 | WP_092423938.1 and WP_092427178.1 and WP_092427180.1 and WP_092427183.1 | -
L-lysine transport via ABC system | ATP [cytosol] + H2O [cytosol] + L-Lysine [extracellular space] → ADP [cytosol] + H+ [cytosol] + L-Lysine [cytosol] + Phosphate [cytosol] | several | 3.6.3.21 | WP_092423938.1 and WP_092427178.1 and WP_092427180.1 and WP_092427183.1 | -
L-threonine transport via ABC system | ATP [cytosol] + H2O [cytosol] + L-Threonine [extracellular space] → ADP [cytosol] + H+ [cytosol] + Phosphate [cytosol] + L-Threonine [cytosol] | several | - | WP_092422316.1 and WP_092428255.1 and WP_092429065.1 and WP_092430885.1 and WP_092430891.1 | -

Genes: WP_092423938.1, WP_092427178.1, WP_092427180.1, WP_092427183.1, WP_092422316.1, WP_092428255.1, WP_092429065.1, WP_092430885.1, WP_092430891.1

Subsystem: ATP-driven transport